Organism: Vanilla planifolia
Source: MapMan bin assignment (PLAZA 5.0)

Genes assigned to this bin (27):
HPP92_001183 HPP92_001889 HPP92_002752 HPP92_004000 HPP92_006784 HPP92_007516 HPP92_008752 HPP92_010041 HPP92_011316 HPP92_011982 HPP92_012500 HPP92_013826 HPP92_013827 HPP92_013872 HPP92_013873 HPP92_014244 HPP92_015874 HPP92_017478 HPP92_017922 HPP92_021543 HPP92_021552 HPP92_021767 HPP92_022238 HPP92_022855 HPP92_024573
HPP92_026506 HPP92_027756

MapMan bin: Protein modification > phosphorylation > CAMK protein kinase superfamily > SNF1-related protein kinase (SnRK3)
Identifier: 18.4.5.3
Parent bin: Protein modification > phosphorylation > CAMK protein kinase superfamily
